A6JHP4
Organism: Rattus norvegicus (translated from human by orthology)
Identifier: A6JHP4

Regulation collected from pathway and interaction resources:
Taf1 acts on A6JHP4 [HPRD, PhosphoPoint, SPIKE, Wang; PMID 14580349, 9045704, 16713569]
E2f4 regulates transcription of A6JHP4 [HTRIdb, PAZAR, ReMap, DoRothEA confidence B; PMID 17531812]
Binding partners, no direction known: A6JHP4 [DIP, HINT, IntAct; PMID 17227857, 30510221]; Gtf2a1 [HINT, Wang; PMID 33795473]; Gtf2a2 [HINT, Wang; PMID 33795473]; Gtf2e2 [HINT, Wang; PMID 33795473, 33958484]; Taf10 [HINT, HPRD, Wang; PMID 23292512, 30442764, 33795473, 33958484, 36201575, 38127763, 9603525, 14580349]; Taf11 [HPRD, Wang; PMID 14580349, 9045704]; Taf11l1 [HPRD, Wang; PMID 14580349, 9045704]; Taf12 [HINT, HPRD, Wang; PMID 33795473, 33961781, 35271311, 14580349, 9045704]; Taf4 [HINT, HPRD, Wang; PMID 23292512, 30442764, 33795473, 33958484, 36201575, 38127763, 14580349]; Taf6 [HINT, HPRD, Wang; PMID 10523658, 17355863, 23292512, 30442764, 30510221, 33795473, 33958484, 36201575, 38127763, 14580349, 9045704]; Taf8 [HINT, HPRD; PMID 17375202, 23292512, 30442764, 33795473, 33958484, 33961781, 36201575, 38127763, 14580349]; Taf9 [HINT, HPRD, Wang; PMID 17355863, 23292512, 30442764, 30510221, 33795473, 33958484, 36201575, 38127763, 14580349, 9045704]; Tbp [HINT, HPRD, Wang; PMID 10373431, 17884155, 19240132, 35271311, 9603525, 9674425, 9045704]